Organism: Cenchrus purpureus
Source: MapMan bin assignment (PLAZA 5.0)

Subgroup 1 (17):
GWHGAORA002741, GWHGAORA002743, GWHGAORA002975, GWHGAORA005846, GWHGAORA006035, GWHGAORA015249, GWHGAORA015250, GWHGAORA015251, GWHGAORA037717, GWHGAORA037720, GWHGAORA037721, GWHGAORA037722, GWHGAORA037725, GWHGAORA049831, GWHGAORA058241, GWHGAORA058242, GWHGAORA058275

EEF1B eEF1A-GDP-recycling complex (19):
GWHGAORA015902 GWHGAORA058904 GWHGAORA021031 GWHGAORA064005 GWHGAORA021025 GWHGAORA058895 GWHGAORA015903 GWHGAORA056815 GWHGAORA005874 GWHGAORA015482 GWHGAORA049859 GWHGAORA056287 GWHGAORA056816 GWHGAORA005875 GWHGAORA049860 GWHGAORA021048 GWHGAORA021040 GWHGAORA012372 GWHGAORA058484

MapMan bin: Protein biosynthesis > translation elongation > eEF1 aminoacyl-tRNA binding factor activity
Identifier: 17.5.1
Parent bin: Protein biosynthesis > translation elongation
Child terms with annotated genes: Protein biosynthesis > translation elongation > eEF1 aminoacyl-tRNA binding factor activity > aminoacyl-tRNA binding factor (eEF1A) (17); Protein biosynthesis > translation elongation > eEF1 aminoacyl-tRNA binding factor activity > eEF1B eEF1A-GDP-recycling complex (19)
